Organism: Arabidopsis thaliana
Source: MapMan bin assignment (MapMan store resource 532)

Subgroup 1 (4):
- NET1A (Kinase interacting (KIP1-like) family protein)
- NET1B (kinase interacting (KIP1-like) family protein)
- NET1C (Kinase interacting (KIP1-like) family protein)
- NET1D (kinase interacting (KIP1-like) family protein)

Subgroup 2 (4):
AT1G58215 NET2B NET2C NET2D

Subgroup 3 (2):
NET3A, NET3C

Subgroup 4 (2):
- NET4A (Kinase interacting (KIP1-like) family protein)
- NET4B (Kinase interacting (KIP1-like) family protein)

MapMan bin: Cytoskeleton organisation > microfilament network > actin-membrane compartment interaction > NET-type actin-membrane nexus protein families
Identifier: 20.2.5.1
Parent bin: Cytoskeleton organisation > microfilament network > actin-membrane compartment interaction
Child terms with annotated genes: Cytoskeleton organisation > microfilament network > actin-membrane compartment interaction > NET-type actin-membrane nexus protein families > actin-binding protein (NET1) (4); Cytoskeleton organisation > microfilament network > actin-membrane compartment interaction > NET-type actin-membrane nexus protein families > actin-binding protein (NET2) (4); Cytoskeleton organisation > microfilament network > actin-membrane compartment interaction > NET-type actin-membrane nexus protein families > actin-binding protein (NET3) (2); Cytoskeleton organisation > microfilament network > actin-membrane compartment interaction > NET-type actin-membrane nexus protein families > actin-binding protein (NET4) (2)
